Organism: Vagococcus salmoninarum. Proteins placed by automatic annotation (unreviewed entries).

Sub-pathway: D-ribose 5-phosphate from beta-D-ribopyranose
Step 1 of 2: D-ribose pyranase (EC 5.4.99.62). Genes: rbsD (CBF35_06335, A0A429ZS36)
  beta-D-ribopyranose = beta-D-ribofuranose [RHEA:25432]
Step 2 of 2: ribokinase (EC 2.7.1.15). Genes: rbsK (CBF35_06330, A0A429ZS79)
  D-ribose + ATP = D-ribose 5-phosphate + ADP + H(+) [RHEA:13697]

Pathway: D-ribose degradation (carbohydrate metabolism) in Vagococcus salmoninarum.
